Chromatin organisation > histone chaperone activities > histone chaperone (NASP)
Asparagus officinalis, MapMan bin assignment (PLAZA 5.0)

Identifier: 12.2.5
Parent bin: Chromatin organisation > histone chaperone activities

Genes assigned to this bin (2):
- evm.TU.AsparagusV1_08.1487.V1.1
- evm.TU.AsparagusV1_08.1705.V1.1
